A KEGG organism pathway
Organism: Promethearchaeum syntrophicum (Prokaryotes > Archaea > Promethearchaeota > Promethearchaeum)
Projected from a reference pathway through KEGG orthologs, so not all of it need apply to this organism.

Reactions
  4-Aminobutanoate <=> Succinate semialdehyde. 4-Aminobutanoate + 2-Oxoglutarate <=> Succinate semialdehyde + L-Glutamate (R01648, EC 2.6.1.19). Catalysed by 4-aminobutyrate aminotransferase / (S)-3-amino-2-methylpropionate transaminase / 5-aminovalerate transaminase: hemL_2 (DSAG12_01484).
  L-Glutamate <=> Ammonia + 2-Oxoglutarate. L-Glutamate + NAD+ + H2O <=> 2-Oxoglutarate + Ammonia + NADH + H+ (R00243, EC 1.4.1.3). Catalysed by glutamate dehydrogenase (NAD(P)+): gdhA_1 (DSAG12_02000).
  L-Glutamate <=> Ammonia + 2-Oxoglutarate. L-Glutamate + NADP+ + H2O <=> 2-Oxoglutarate + Ammonia + NADPH + H+ (R00248, EC 1.4.1.3, 1.4.1.4). Catalysed by glutamate dehydrogenase (NAD(P)+): gdhA_1; glutamate dehydrogenase (NADP+): gdhA_3 (DSAG12_02005).
  L-Glutamate => L-Glutamine. ATP + L-Glutamate + Ammonia <=> ADP + Orthophosphate + L-Glutamine (R00253, EC 6.3.1.2). Catalysed by glutamine synthetase: glnA_1 (DSAG12_03495), glnA_2 (DSAG12_03740).
  L-Glutamine => Ammonia + L-Glutamate. L-Glutamine + H2O <=> L-Glutamate + Ammonia (R00256, EC 3.5.1.2). Catalysed by phosphoribosylformylglycinamidine synthase subunit PurQ / glutaminase: DSAG12_02196.
  2-Oxoglutaramate => 2-Oxoglutarate. 2-Oxoglutaramate + H2O <=> 2-Oxoglutarate + Ammonia (R00269, EC 3.5.1.3). Catalysed by omega-amidase: DSAG12_01690.
  L-Glutamine => D-Glucosamine 6-phosphate. L-Glutamine + D-Fructose 6-phosphate <=> L-Glutamate + D-Glucosamine 6-phosphate (R00768, EC 2.6.1.16). Catalysed by glutamine---fructose-6-phosphate transaminase (isomerizing): glmS_5 (DSAG12_03741), glmS_1 (DSAG12_00135), glmS_4 (DSAG12_02281).
  L-Glutamine => 5-Phosphoribosylamine. 5-Phosphoribosylamine + Diphosphate + L-Glutamate <=> L-Glutamine + 5-Phospho-alpha-D-ribose 1-diphosphate + H2O (R01072, EC 2.4.2.14). Catalysed by amidophosphoribosyltransferase: DSAG12_03249, glmS_3 (DSAG12_02195).
  2-Oxosuccinamate => Oxaloacetate. 2-Oxosuccinamate + H2O <=> Oxaloacetate + Ammonia (R00348, EC 3.5.1.3). Catalysed by omega-amidase: DSAG12_01690.
  L-Aspartate <=> Oxaloacetate. L-Aspartate + 2-Oxoglutarate <=> Oxaloacetate + L-Glutamate (R00355, EC 2.6.1.1). Catalysed by aspartate aminotransferase: DSAG12_02908, aspC_2 (DSAG12_01408).
  L-Aspartate => Oxaloacetate. L-Aspartate + H2O + Oxygen <=> Oxaloacetate + Ammonia + Hydrogen peroxide (R00357, EC 1.4.3.16). Catalysed by L-aspartate oxidase: nadB_1 (DSAG12_01294).
  L-Aspartate => N6-(1,2-Dicarboxyethyl)-AMP. GTP + IMP + L-Aspartate <=> GDP + Orthophosphate + N6-(1,2-Dicarboxyethyl)-AMP (R01135, EC 6.3.4.4). Catalysed by adenylosuccinate synthase: purA (DSAG12_02919).
  N6-(1,2-Dicarboxyethyl)-AMP => Fumarate. N6-(1,2-Dicarboxyethyl)-AMP <=> Fumarate + AMP (R01083, EC 4.3.2.2). Catalysed by adenylosuccinate lyase: purB (DSAG12_01545).
  L-Aspartate => N-Carbamoyl-L-aspartate. Carbamoyl phosphate + L-Aspartate <=> Orthophosphate + N-Carbamoyl-L-aspartate (R01397, EC 2.1.3.2). Catalysed by aspartate carbamoyltransferase catalytic subunit: pyrB (DSAG12_03806); aspartate carbamoyltransferase regulatory subunit: pyrI (DSAG12_00703).

Name of this pathway: Alanine, aspartate and glutamate metabolism - Promethearchaeum syntrophicum
KEGG pathway psyt00250
Class: Metabolism > Amino acid metabolism
